Cell wall organisation > cellulose
Ananas comosus, MapMan bin assignment (PLAZA 5.0)

Identifier: 21.1
Parent bin: Cell wall organisation
Child terms with annotated genes: Cell wall organisation > cellulose > cellulose synthase complex (CSC) (29); Cell wall organisation > cellulose > cellulose-hemicellulose network assembly (13); Cell wall organisation > cellulose > cellulose modification (2)

Cell wall organisation > cellulose > cellulose synthase complex (CSC) (29):
Aco001669, Aco004762, Aco006039, Aco006388, Aco006546, Aco007946, Aco009636, Aco010883, Aco011295, Aco014283, Aco016995, Aco018229, Aco024230, Aco027719, LOC109704771, LOC109710501, LOC109711493, LOC109711679, LOC109712021, LOC109713594, LOC109714236, LOC109717403, LOC109720420, LOC109722786, LOC109723566,
LOC109724083, LOC109725155, LOC109726230, LOC109726550

Cell wall organisation > cellulose > cellulose-hemicellulose network assembly (13):
Aco001818, Aco008923, Aco009071, Aco010809, Aco012424, Aco016256, Aco020428, Aco020544, Aco024444, LOC109711529, LOC109714983, LOC109721285, LOC109722907

Cell wall organisation > cellulose > cellulose modification (2):
Aco002487, LOC109728993
